Pyruvate fermentation in Jeotgalibaca dankookensis

Class: Fermentation. Proteins placed by automatic annotation (unreviewed entries).

Sub-pathway: formate from pyruvate
Step 1 of 1: formate C-acetyltransferase (EC 2.3.1.54). Genes: pflB (BW727_101939, A0A1S6IRS9)
  formate + acetyl-CoA = pyruvate + CoA [RHEA:11844]
